Organism: Medicago truncatula
Source: MapMan bin assignment (PLAZA 5.0)

Genes assigned to this bin (27):
Medtr1g013700, Medtr1g040875, Medtr1g076370, Medtr1g103760, Medtr2g016340, Medtr2g019575, Medtr2g045470, Medtr2g049790, Medtr2g105010, Medtr3g072320, Medtr3g466400, Medtr3g466480, Medtr4g006970, Medtr4g029020, Medtr4g114670, Medtr4g123940, Medtr4g128820, Medtr4g131060, Medtr5g067150, Medtr5g075060, Medtr5g075100, Medtr5g088350, Medtr7g072575, Medtr7g072605, Medtr8g024590,
Medtr8g024600, Medtr8g086380

MapMan bin: Protein modification > phosphorylation > CAMK protein kinase superfamily > SNF1-related protein kinase (SnRK3)
Identifier: 18.4.5.3
Parent bin: Protein modification > phosphorylation > CAMK protein kinase superfamily
